Organism: Panicum hallii
Source: MapMan bin assignment (PLAZA 5.0)

Genes assigned to this bin (1):
- Pahal.9G508900

MapMan bin: Protein translocation > plasmodesmata intercellular trafficking > regulatory protein (SIEL)
Identifier: 23.6.1
Parent bin: Protein translocation > plasmodesmata intercellular trafficking
